Organism: Erigeron canadensis
Source: MapMan bin assignment (PLAZA 5.0)

Outer ring (15):
ECA240G2034 ECA238G2349 ECA240G1546 ECA233G0099 ECA233G1970 ECA236G1689 ECA233G2822 ECA233G1839 ECA240G3755 ECA233G1393 ECA247G0583 ECA247G0085 ECA240G2675 ECA232G2821 ECA236G4218

Inner ring (6):
ECA233G0786, ECA234G0434, ECA234G1804, ECA238G1011, ECA247G0951, ECA247G3347

Linker subcomplex (2):
ECA236G0559, ECA238G2434

Transmembrane ring (1):
ECA233G5513

Basket (4):
ECA238G0186, ECA233G1650, ECA247G1970, ECA233G5261

Central subcomplex (7):
ECA232G1650, ECA232G3160, ECA233G4255, ECA233G5412, ECA233G5976, ECA236G0290, ECA236G0469

Cytoplasmic filaments (3):
ECA234G1264, ECA248G0177, ECA240G0013

MapMan bin: Protein translocation > nucleus > nucleocytoplasmic transport > nuclear pore complex (NPC)
Identifier: 23.5.1.1
Parent bin: Protein translocation > nucleus > nucleocytoplasmic transport
Child terms with annotated genes: Protein translocation > nucleus > nucleocytoplasmic transport > nuclear pore complex (NPC) > outer ring (15); Protein translocation > nucleus > nucleocytoplasmic transport > nuclear pore complex (NPC) > inner ring (6); Protein translocation > nucleus > nucleocytoplasmic transport > nuclear pore complex (NPC) > linker subcomplex (2); Protein translocation > nucleus > nucleocytoplasmic transport > nuclear pore complex (NPC) > transmembrane ring (1); Protein translocation > nucleus > nucleocytoplasmic transport > nuclear pore complex (NPC) > nuclear basket (4); Protein translocation > nucleus > nucleocytoplasmic transport > nuclear pore complex (NPC) > central subcomplex (7); Protein translocation > nucleus > nucleocytoplasmic transport > nuclear pore complex (NPC) > cytoplasmic filaments (3)
